# Citrate cycle (TCA cycle) - Arthrobacter gengyunqii
KEGG pathway ageg00020
Organism: Arthrobacter gengyunqii (Prokaryotes > Bacteria > Actinomycetota > Arthrobacter)
Genes are placed on KEGG's reference pathway by orthology. The organism may not use every step.
Class: Metabolism > Carbohydrate metabolism

Citrate cycle (TCA cycle, Krebs cycle) (module M00009, complete in this genome)
1. Acetyl-CoA + Oxaloacetate <=> Citrate. Citrate + CoA <=> Acetyl-CoA + H2O + Oxaloacetate (R00351, EC 2.3.3.1, 2.3.3.5). Catalysed by citrate synthase: MUG94_01470, MUG94_13105; 2-methylcitrate synthase: MUG94_06210.
2. Citrate <=> Isocitrate. Citrate <=> cis-Aconitate + H2O (R01325, EC 4.2.1.3). Catalysed by aconitate hydratase A / 2-methylisocitrate dehydratase: MUG94_06930. Then: Isocitrate <=> cis-Aconitate + H2O (R01900, EC 4.2.1.3). Catalysed by aconitate hydratase A / 2-methylisocitrate dehydratase: MUG94_06930. Alternatively: Citrate <=> Isocitrate (R01324, EC 4.2.1.3). Catalysed by aconitate hydratase A / 2-methylisocitrate dehydratase: MUG94_06930.
3. Isocitrate => 2-Oxoglutarate. Isocitrate + NADP+ <=> Oxalosuccinate + NADPH + H+ (R01899, EC 1.1.1.42). Catalysed by isocitrate dehydrogenase: MUG94_04260. Then: Oxalosuccinate <=> 2-Oxoglutarate + CO2 (R00268, EC 1.1.1.42). Catalysed by isocitrate dehydrogenase: MUG94_04260. Alternatively: Isocitrate + NADP+ <=> 2-Oxoglutarate + CO2 + NADPH + H+ (R00267, EC 1.1.1.42). Catalysed by isocitrate dehydrogenase: MUG94_04260.
4. 2-Oxoglutarate + Enzyme N6-(lipoyl)lysine => [Dihydrolipoyllysine-residue succinyltransferase] S-succinyldihydrolipoyllysine. 2-Oxoglutarate + Thiamin diphosphate <=> 3-Carboxy-1-hydroxypropyl-ThPP + CO2 (R00621, EC 1.2.4.2). Catalysed by multifunctional 2-oxoglutarate metabolism enzyme: MUG94_12345. Then: 3-Carboxy-1-hydroxypropyl-ThPP + Enzyme N6-(lipoyl)lysine <=> [Dihydrolipoyllysine-residue succinyltransferase] S-succinyldihydrolipoyllysine + Thiamin diphosphate (R03316, EC 1.2.4.2). Catalysed by multifunctional 2-oxoglutarate metabolism enzyme: MUG94_12345. Alternatively: 2-Oxoglutarate + Enzyme N6-(lipoyl)lysine <=> [Dihydrolipoyllysine-residue succinyltransferase] S-succinyldihydrolipoyllysine + CO2 (R01700, EC 1.2.4.2). Catalysed by multifunctional 2-oxoglutarate metabolism enzyme: MUG94_12345.
5. [Dihydrolipoyllysine-residue succinyltransferase] S-succinyldihydrolipoyllysine <=> Succinyl-CoA + Enzyme N6-(dihydrolipoyl)lysine. Succinyl-CoA + Enzyme N6-(dihydrolipoyl)lysine <=> CoA + [Dihydrolipoyllysine-residue succinyltransferase] S-succinyldihydrolipoyllysine (R02570, EC 2.3.1.61). Catalysed by multifunctional 2-oxoglutarate metabolism enzyme: MUG94_12345.
6. Enzyme N6-(dihydrolipoyl)lysine <=> Enzyme N6-(lipoyl)lysine. Enzyme N6-(dihydrolipoyl)lysine + NAD+ <=> Enzyme N6-(lipoyl)lysine + NADH + H+ (R07618, EC 1.8.1.4). Catalysed by dihydrolipoyl dehydrogenase: lpdA (MUG94_06710), lpdA (MUG94_09365).
7. Succinyl-CoA <=> Succinate. ATP + Succinate + CoA <=> ADP + Orthophosphate + Succinyl-CoA (R00405, EC 6.2.1.5). Catalysed by succinyl-CoA synthetase alpha subunit: sucD (MUG94_02605); succinyl-CoA synthetase beta subunit: sucC (MUG94_02600). Alternatively: Succinyl-CoA + Acetate <=> Acetyl-CoA + Succinate (R10343, EC 2.8.3.18). Catalysed by succinyl-CoA:acetate CoA-transferase: MUG94_02335.
8. Succinate <=> Fumarate. Quinone + Succinate <=> Hydroquinone + Fumarate (R02164, EC 1.3.5.1). Catalysed by succinate dehydrogenase flavoprotein subunit: sdhA (MUG94_04390); succinate dehydrogenase iron-sulfur subunit: MUG94_04385; succinate dehydrogenase cytochrome b subunit: sdhC (MUG94_04400); succinate dehydrogenase membrane anchor subunit: MUG94_04395.
9. Fumarate <=> (S)-Malate. (S)-Malate <=> Fumarate + H2O (R01082, EC 4.2.1.2). Catalysed by fumarate hydratase, class II: MUG94_04640.
10. (S)-Malate => Oxaloacetate. (S)-Malate + Quinone <=> Oxaloacetate + Hydroquinone (R00361, EC 1.1.5.4). Catalysed by malate dehydrogenase (quinone): MUG94_11795.

Pyruvate oxidation, pyruvate => acetyl-CoA (module M00307, complete in this genome)
1. Pyruvate + Thiamin diphosphate => 2-(alpha-Hydroxyethyl)thiamine diphosphate. Pyruvate + Thiamin diphosphate <=> 2-(alpha-Hydroxyethyl)thiamine diphosphate + CO2 (R00014, EC 1.2.4.1). Catalysed by pyruvate dehydrogenase E1 component: aceE (MUG94_10995).
2. 2-(alpha-Hydroxyethyl)thiamine diphosphate + Enzyme N6-(lipoyl)lysine <=> [Dihydrolipoyllysine-residue acetyltransferase] S-acetyldihydrolipoyllysine + Thiamin diphosphate (R03270, EC 1.2.4.1). Catalysed by pyruvate dehydrogenase E1 component: aceE.
3. [Dihydrolipoyllysine-residue acetyltransferase] S-acetyldihydrolipoyllysine <=> Acetyl-CoA + Enzyme N6-(dihydrolipoyl)lysine. Acetyl-CoA + Enzyme N6-(dihydrolipoyl)lysine <=> CoA + [Dihydrolipoyllysine-residue acetyltransferase] S-acetyldihydrolipoyllysine (R02569, EC 2.3.1.12). Catalysed by pyruvate dehydrogenase E2 component (dihydrolipoyllysine-residue acetyltransferase): sucB (MUG94_06705).
Alternative to steps 1-3: Pyruvate => Acetyl-CoA. Pyruvate + CoA + NAD+ <=> Acetyl-CoA + CO2 + NADH + H+ (R00209, EC 1.2.1.104). Catalysed by pyruvate dehydrogenase E1 component: aceE; dihydrolipoyl dehydrogenase: lpdA; pyruvate dehydrogenase E2 component (dihydrolipoyllysine-residue acetyltransferase): sucB.
4. Enzyme N6-(dihydrolipoyl)lysine <=> Enzyme N6-(lipoyl)lysine. Reaction R07618 (lpdA), as in step 6 of module M00009.

Further reactions
Oxaloacetate => Phosphoenolpyruvate. GTP + Oxaloacetate <=> GDP + Phosphoenolpyruvate + CO2 (R00431, EC 4.1.1.32). Catalysed by phosphoenolpyruvate carboxykinase (GTP): MUG94_01730.
Oxaloacetate => Phosphoenolpyruvate. ITP + Oxaloacetate <=> IDP + Phosphoenolpyruvate + CO2 (R00726, EC 4.1.1.32). Catalysed by phosphoenolpyruvate carboxykinase (GTP): MUG94_01730.
Pyruvate => Oxaloacetate. ATP + Pyruvate + HCO3- <=> ADP + Orthophosphate + Oxaloacetate (R00344, EC 6.4.1.1). Catalysed by pyruvate carboxylase: MUG94_06365.

Modules complete in this genome
Citrate cycle, first carbon oxidation, oxaloacetate => 2-oxoglutarate (M00010)
Citrate cycle, second carbon oxidation, 2-oxoglutarate => oxaloacetate (M00011)
Gluconeogenesis, oxaloacetate => fructose-6P (M00003)
Citrate cycle (TCA cycle, Krebs cycle) (M00009)
Pyruvate oxidation, pyruvate => acetyl-CoA (M00307)
Methylcitrate cycle (M00982)
